EMBL GEMs Vibrio aerogenes CECT 7868: Threonine and Lysine Metabolism
Organism: Vibrio aerogenes CECT 7868
13 reactions and 17 genes.
The model file names no subsystems; reactions are grouped by the subsystem or pathway that their identifiers have in BiGG, VMH, KEGG or MetaCyc, so a group may be only a fragment of its pathway.

reaction | equation | compartment | EC | gene rule | PMID
ASPK: Aspartate kinase | L-Aspartate + ATP ⇌ 4-Phospho-L-aspartate + ADP | cytosol | 2.7.2.4 | WP_073601875.1 or WP_073602574.1 or WP_073603570.1 or WP_073604338.1 | -
ASAD: Aspartate-semialdehyde dehydrogenase | L-Aspartate 4-semialdehyde + NADP+ + Phosphate ⇌ 4-Phospho-L-aspartate + H+ + NADPH | cytosol | 1.2.1.11 | WP_073602376.1 or WP_073605752.1 | -
ATHRDHr: L-allo-threonine dehydrogenase | L-Allo-threonine + NADP+ ⇌ L-2-Amino-3-oxobutanoate + H+ + NADPH | cytosol | 1.1.1.381 | WP_073602051.1 | -
HSDy: Homoserine dehydrogenase (NADPH) | L-Homoserine + NADP+ ⇌ L-Aspartate 4-semialdehyde + H+ + NADPH | cytosol | 1.1.1.3 | WP_073601875.1 or WP_073602574.1 | -
DHDPS: Dihydrodipicolinate synthase | L-Aspartate 4-semialdehyde + Pyruvate → 2,3-Dihydrodipicolinate + H+ + 2 H2O | cytosol | - | WP_073602685.1 | -
DHDPRy: Dihydrodipicolinate reductase (NADPH) | 2,3-Dihydrodipicolinate + H+ + NADPH → NADP+ + 2,3,4,5-Tetrahydrodipicolinate | cytosol | 1.3.1.26 | WP_073602588.1 | -
THDPS: Tetrahydrodipicolinate succinylase | H2O + Succinyl-CoA + 2,3,4,5-Tetrahydrodipicolinate → CoA + N-Succinyl-2-L-amino-6-oxoheptanedioate | cytosol | 2.3.1.117 | WP_073602548.1 | -
SDPTA: Succinyldiaminopimelate transaminase | 2-Oxoglutarate + N-Succinyl-LL-2,6-diaminoheptanedioate ⇌ L-Glutamate + N-Succinyl-2-L-amino-6-oxoheptanedioate | cytosol | 2.6.1.17 | WP_073601811.1 | -
HSK: Homoserine kinase | ATP + L-Homoserine → ADP + H+ + O-Phospho-L-homoserine | cytosol | 2.7.1.39 | WP_073602573.1 | -
THRS: Threonine synthase | H2O + O-Phospho-L-homoserine → Phosphate + L-Threonine | cytosol | 4.2.3.1 | WP_073602572.1 | -
SDPDS: Succinyl-diaminopimelate desuccinylase | H2O + N-Succinyl-LL-2,6-diaminoheptanedioate → LL-2,6-Diaminoheptanedioate + Succinate | cytosol | 3.5.1.18 | WP_073602418.1 or WP_073605175.1 | -
DAPE: Diaminopimelate epimerase | LL-2,6-Diaminoheptanedioate ⇌ Meso-2,6-Diaminoheptanedioate | cytosol | 5.1.1.7 | WP_073604303.1 | -
DAPDC: Diaminopimelate decarboxylase | Meso-2,6-Diaminoheptanedioate + H+ → CO2 + L-Lysine | cytosol | 4.1.1.20 | WP_073604304.1 | -